# maker-scaffold07684-augustus-gene-0.15 targets (part 2 of 3)

Organism: Castanea mollissima
Source: PlantRegMap

Genes with the motif in their promoter, continued:
g30996, g13049, maker-scaffold07446-snap-gene-0.11, g66493, g31874, g22261, g29278, augustus_masked-scaffold08111-abinit-gene-0.3, g9835, g45831, g33922, g2868, g39253, maker-scaffold03007-snap-gene-0.23, g32146, g57041, g41276, g68929, augustus_masked-scaffold34461-abinit-gene-0.1, snap_masked-scaffold29225-abinit-gene-0.2, g1896, maker-scaffold01282-augustus-gene-0.46, g11017, g39404, augustus_masked-scaffold16671-abinit-gene-0.1,
g36333, g19903, maker-scaffold03214-snap-gene-0.19, maker-scaffold06857-snap-gene-0.21, maker-scaffold20468-snap-gene-0.4, g37849, snap_masked-scaffold00141-abinit-gene-1.18, g32920, g3827, maker-scaffold03265-snap-gene-0.29, g18786, maker-scaffold05940-snap-gene-0.8, maker-scaffold13872-snap-gene-0.7, g15053, g59326, g44209, g67474, g40683, g69512, g49176, snap_masked-scaffold06976-abinit-gene-0.7, maker-scaffold02650-augustus-gene-0.19, maker-scaffold03322-snap-gene-0.31, maker-scaffold02707-augustus-gene-0.23, g56924,
maker-scaffold07728-snap-gene-0.13, augustus_masked-scaffold12425-abinit-gene-0.1, g54145, g16432, g66453, g29875, maker-scaffold07621-snap-gene-0.8, g39179, g71234, augustus_masked-scaffold03994-abinit-gene-0.6, g49080, g6471, g16687, g44431, maker-scaffold00083-augustus-gene-0.28, g13307, g24220, g33713, snap_masked-scaffold38962-abinit-gene-0.1, g25730, g32141, g38562, g8930, g37778, g58179,
g44932, g69767, g26584, g69980, maker-scaffold02481-snap-gene-0.20, g48270, maker-scaffold11452-snap-gene-0.10, maker-scaffold02392-snap-gene-0.27, g43298, g17774, g11600, g72535, g24805, maker-scaffold21509-snap-gene-0.5, snap_masked-scaffold22691-abinit-gene-0.1, maker-scaffold01251-augustus-gene-0.35, maker-scaffold00985-augustus-gene-0.39, g18664, g65206, maker-scaffold05300-snap-gene-0.24, g17455, maker-scaffold00526-snap-gene-0.42, g42148, maker-scaffold09737-snap-gene-0.11, maker-scaffold02829-snap-gene-0.29,
maker-scaffold04342-augustus-gene-0.14, maker-scaffold00309-augustus-gene-1.20, g5744, g45559, maker-scaffold00188-augustus-gene-0.32, g31875, g53665, g53057, g41307, g32782, g77145, g40547, g38519, g7115, g17238, augustus_masked-scaffold00204-abinit-gene-0.0, g5837, augustus_masked-scaffold21631-abinit-gene-0.0, g17963, maker-scaffold03580-snap-gene-0.26, augustus_masked-scaffold04516-abinit-gene-0.2, g74040, g11660, augustus_masked-scaffold00605-abinit-gene-0.3, snap_masked-scaffold20303-abinit-gene-0.3,
g13671, g27315, g14580, g28464, g7894, g3311, snap_masked-scaffold08636-abinit-gene-0.4, augustus_masked-scaffold13404-abinit-gene-0.0, g62270, g29029, augustus_masked-scaffold01455-abinit-gene-0.7, g59554, g69430, augustus_masked-scaffold07604-abinit-gene-0.0, g35291, g52438, maker-scaffold00450-augustus-gene-0.28, g35516, g40691, g6505, maker-scaffold11022-snap-gene-0.11, g13013, g3027, augustus_masked-scaffold00329-abinit-gene-0.1, g65538,
maker-scaffold06182-augustus-gene-0.6, g74978, g15306, g48907, maker-scaffold00717-augustus-gene-0.36, augustus_masked-scaffold01847-abinit-gene-0.0, g37301, g51457, snap_masked-scaffold09249-abinit-gene-0.11, maker-scaffold04986-snap-gene-0.14, g9209, maker-scaffold03091-augustus-gene-0.21, g33928, g27595, augustus_masked-scaffold00306-abinit-gene-0.1, g454, g62440, g42490, maker-scaffold00724-augustus-gene-0.41, g76664, g63545, augustus_masked-scaffold03448-abinit-gene-0.0, g17090, maker-scaffold00685-snap-gene-0.46, maker-scaffold03300-snap-gene-0.25,
g48180, g40142, g54736, maker-scaffold00049-snap-gene-1.50, g24180, maker-scaffold05876-augustus-gene-0.14, augustus_masked-scaffold00087-abinit-gene-1.16, snap_masked-scaffold04457-abinit-gene-0.13, maker-scaffold03772-snap-gene-0.18, maker-scaffold10646-snap-gene-0.11, g17511, g51950, g19992, g29020, g47623, maker-scaffold31660-snap-gene-0.4, g37096, g50234, g2917, augustus_masked-scaffold03755-abinit-gene-0.9, g41593, maker-scaffold01189-augustus-gene-0.32, g15734, snap_masked-scaffold00446-abinit-gene-1.10, g22889,
g57124, g69907, maker-scaffold03291-snap-gene-0.20, g36480, g65142, g41679, augustus_masked-scaffold02391-abinit-gene-0.11, maker-scaffold01727-augustus-gene-0.36, g30261, g12231, maker-scaffold14909-augustus-gene-0.5, g27653, g14533, g27106, g39257, g56690, g42582, g74221, maker-scaffold07827-snap-gene-0.15, g6380, g75463, maker-scaffold01106-snap-gene-0.48, g38492, g36171, g35297,
g46424, augustus_masked-scaffold03361-abinit-gene-0.4, snap_masked-scaffold04629-abinit-gene-0.8, g39212, g64747, g19447, g3524, g89, g36476, g62160, g1793, maker-scaffold01035-snap-gene-0.37, maker-scaffold08283-snap-gene-0.7, g25272, maker-scaffold00402-snap-gene-0.42, g31024, g65771, g9917, g15950, augustus_masked-scaffold02812-abinit-gene-0.10, g25230, g71243, g24075, g24343, maker-scaffold04201-snap-gene-0.13,
g2050, maker-scaffold03064-snap-gene-0.25, maker-scaffold01330-snap-gene-0.37, g60049, maker-scaffold00507-snap-gene-0.43, g67061, g28357, maker-scaffold04633-snap-gene-0.23, g8542, g66640, g16798, g65561, maker-scaffold05716-augustus-gene-0.12, maker-scaffold06015-augustus-gene-0.12, maker-scaffold06513-snap-gene-0.22, g55060, g24613, snap_masked-scaffold03528-abinit-gene-0.8, maker-scaffold03136-snap-gene-0.29, g4383, g27537, g75108, augustus_masked-scaffold26186-abinit-gene-0.0, g17356, g21265,
augustus_masked-scaffold03445-abinit-gene-0.8, g71046, g3525, g43177, maker-scaffold06173-augustus-gene-0.12, g19924, snap_masked-scaffold14302-abinit-gene-0.2, g20442, g16201, g36933, g60330, g31501, g44215, g11218, g5214, g29349, g60717, g53841, g74940, g17920, maker-scaffold29224-snap-gene-0.1, maker-scaffold00892-augustus-gene-0.47, maker-scaffold07312-snap-gene-0.21, augustus_masked-scaffold08831-abinit-gene-0.0, g57909,
maker-scaffold00282-snap-gene-0.44, maker-scaffold17076-snap-gene-0.4, g65523, g66732, g3120, g59639, maker-scaffold01058-snap-gene-0.34, g38428, g59904, g14318, augustus_masked-scaffold04927-abinit-gene-0.4, g26620, g68399, maker-scaffold10351-augustus-gene-0.13, g33386, g59446, augustus_masked-scaffold07712-abinit-gene-0.1, g72335, g36243, maker-scaffold22384-snap-gene-0.5, maker-scaffold08580-snap-gene-0.12, g8868, g24707, g60552, snap_masked-scaffold01607-abinit-gene-0.16,
g15660, g2576, augustus_masked-scaffold00563-abinit-gene-0.5, maker-scaffold29169-augustus-gene-0.2, g62850, g46430, g42755, maker-scaffold06594-snap-gene-0.24, maker-scaffold00394-augustus-gene-0.31, maker-scaffold00753-augustus-gene-0.42, g57773, g60273, maker-scaffold05532-augustus-gene-0.12, g51406, augustus_masked-scaffold22906-abinit-gene-0.0, g43202, g73701, g43887, maker-scaffold02902-snap-gene-0.22, g9277, g34290, g57325, g965, g40271, g37323,
g56595, g14534, g55169, g67793, maker-scaffold07611-augustus-gene-0.10, maker-scaffold01097-snap-gene-0.41, augustus_masked-scaffold09728-abinit-gene-0.1, g34973, g34716, g49271, g38287, g69466, g25464, g64630, g25034, g65330, g17652, g22966, augustus_masked-scaffold05793-abinit-gene-0.4, maker-scaffold15530-augustus-gene-0.3, g31208, g32224, maker-scaffold01457-snap-gene-0.49, maker-scaffold04453-augustus-gene-0.16, maker-scaffold05433-snap-gene-0.18,
g17785, g55806, augustus_masked-scaffold12307-abinit-gene-0.1, g23747, g11624, g50413, g6609, maker-scaffold24382-snap-gene-0.4, maker-scaffold00467-snap-gene-0.38, g43269, augustus_masked-scaffold06296-abinit-gene-0.5, g55429, g23935, g39595, g21970, g14849, snap_masked-scaffold16401-abinit-gene-0.3, g44646, maker-scaffold02367-augustus-gene-0.20, g5110, augustus_masked-scaffold01672-abinit-gene-0.1, g67295, g46271, g11522, snap_masked-scaffold07632-abinit-gene-0.10,
maker-scaffold20854-snap-gene-0.5, maker-scaffold01635-augustus-gene-0.33, g14566, augustus_masked-scaffold39160-abinit-gene-0.0, g50574, g21405, maker-scaffold16310-snap-gene-0.4, g47494, maker-scaffold13707-augustus-gene-0.16, g47467, augustus_masked-scaffold00539-abinit-gene-1.4, maker-scaffold27356-snap-gene-0.3, g68155, maker-scaffold01769-snap-gene-0.51, g9645, g54013, g33864, g8905, g11389, g53282, g75529, maker-scaffold01884-snap-gene-0.31, maker-scaffold05665-snap-gene-0.7, g49100, snap_masked-scaffold00910-abinit-gene-0.27,
g7595, g42719, g45597, augustus_masked-scaffold08787-abinit-gene-0.3, maker-scaffold00638-snap-gene-0.29, maker-scaffold06082-snap-gene-0.17, g69156, maker-scaffold19766-augustus-gene-0.4, g63754, g64440, g57064, g52985, maker-scaffold04163-snap-gene-0.27, g77995, g52682, g42797, g53511, g61398, g40721, g51828, g29040, g38897, maker-scaffold00652-augustus-gene-0.35, g20524, g7891,
g65258, maker-scaffold01033-augustus-gene-0.27, augustus_masked-scaffold22010-abinit-gene-0.0, g47493, g50707, maker-scaffold00232-augustus-gene-0.39, maker-scaffold02070-snap-gene-0.34, g49213, g16602, augustus_masked-scaffold15496-abinit-gene-0.2, g21078, g5519, g40831, maker-scaffold20926-augustus-gene-0.2, maker-scaffold06087-snap-gene-0.8, maker-scaffold13086-augustus-gene-0.7, g67667, maker-scaffold03423-snap-gene-0.23, maker-scaffold11900-snap-gene-0.6, g48170, g624, maker-scaffold02319-augustus-gene-0.31, maker-scaffold10045-snap-gene-0.12, g75383, snap_masked-scaffold01193-abinit-gene-0.28,
g385, maker-scaffold06585-augustus-gene-0.9, g41042, maker-scaffold05516-augustus-gene-0.8, maker-scaffold05615-snap-gene-0.14, g56726, g19292, g57516, g10606, g16081, maker-scaffold01253-augustus-gene-0.23, g76913, g19790, maker-scaffold08364-snap-gene-0.16, g64027, snap_masked-scaffold21339-abinit-gene-0.1, g70526, g2668, augustus_masked-scaffold10272-abinit-gene-0.0, g66757, g49717, g51354, augustus_masked-scaffold00888-abinit-gene-0.12, g63972, augustus_masked-scaffold01179-abinit-gene-0.18,
augustus_masked-scaffold17572-abinit-gene-0.1, g43975, maker-scaffold02841-augustus-gene-0.28, g32083, g832, augustus_masked-scaffold04489-abinit-gene-0.4, g21824, g3204, g37229, g61024, g37474, g567, g53897, g11659, g43886, maker-scaffold05983-augustus-gene-0.13, g39011, maker-scaffold04561-augustus-gene-0.18, g58959, g21956, maker-scaffold00158-snap-gene-1.51, g44174, g56157, g53238, g47201,
g34603, maker-scaffold09672-snap-gene-0.14, g17836, maker-scaffold09537-augustus-gene-0.7, g6856, g35200, g7510, maker-scaffold08237-augustus-gene-0.11, g11602, g18928, g72703, augustus_masked-scaffold01702-abinit-gene-0.6, g63729, maker-scaffold02899-snap-gene-0.16, maker-scaffold00095-augustus-gene-1.51, maker-scaffold01352-snap-gene-0.36, augustus_masked-scaffold01596-abinit-gene-0.8, g72060, g39143, g44727, g15300, g67469, g71469, maker-scaffold15930-augustus-gene-0.3, g6073,
maker-scaffold01761-augustus-gene-0.25, g14811, maker-scaffold03173-augustus-gene-0.18, augustus_masked-scaffold09890-abinit-gene-0.0, g6993, g14877, g74017, g68824, g23460, maker-scaffold09472-augustus-gene-0.11, augustus_masked-scaffold26103-abinit-gene-0.0, g4256, g55110, maker-scaffold01480-augustus-gene-0.31, g57070, augustus_masked-scaffold08533-abinit-gene-0.1, g32397, g51397, g19421, g62389, g29585, g9819, maker-scaffold01040-augustus-gene-0.25, g58667, maker-scaffold16877-augustus-gene-0.5,
g52841, maker-scaffold18455-snap-gene-0.7, g65650, g37761, g21848, g53906, augustus_masked-scaffold02942-abinit-gene-0.3, augustus_masked-scaffold01807-abinit-gene-0.6, maker-scaffold00014-snap-gene-0.23, g32710, g18705, g69898, maker-scaffold01126-snap-gene-0.35, g54849, snap_masked-scaffold06259-abinit-gene-0.9, g13393, snap_masked-scaffold00561-abinit-gene-0.39, maker-scaffold02705-snap-gene-0.32, g4342, g37058, g67243, g49032, g25892, g79176, g14419,
g30695, g70790, g31884, g36028, g8523, g60454, g20404, augustus_masked-scaffold03263-abinit-gene-0.0, g76600, g53795, g7382, g30013, maker-scaffold00340-snap-gene-0.44, augustus_masked-scaffold00067-abinit-gene-0.5, g39879, g35343, g19167, g66444, g7900, g28595, g69224, g8098, snap_masked-scaffold22618-abinit-gene-0.1, maker-scaffold06728-snap-gene-0.15, g10751,
maker-scaffold01524-augustus-gene-0.26, augustus_masked-scaffold06495-abinit-gene-0.1, maker-scaffold20458-snap-gene-0.5, g6496, maker-scaffold10813-snap-gene-0.11, maker-scaffold00051-snap-gene-0.25, g40949, g40426, g54026, maker-scaffold00490-snap-gene-0.41, g2744, g13226, g8990, maker-scaffold11573-snap-gene-0.13, augustus_masked-scaffold02467-abinit-gene-0.3, g1411, g53337, g5633, g53710, g4204, augustus_masked-scaffold07656-abinit-gene-0.8, maker-scaffold00130-snap-gene-1.29, g69969, g57116, maker-scaffold01455-snap-gene-0.45,
maker-scaffold06480-snap-gene-0.10, maker-scaffold16779-snap-gene-0.3, maker-scaffold11380-snap-gene-0.9, g11208, g153, maker-scaffold05367-snap-gene-0.14, maker-scaffold00422-snap-gene-0.40, g2373, g39719, g33552, g68512, maker-scaffold09648-snap-gene-0.10, maker-scaffold08459-snap-gene-0.16, maker-scaffold08520-snap-gene-0.8, g54042, g21698, g57944, g30711, g776, g19680, augustus_masked-scaffold14368-abinit-gene-0.0, maker-scaffold22061-snap-gene-0.2, g24735, maker-scaffold01394-augustus-gene-0.30, g15982,
maker-scaffold01346-snap-gene-0.32, maker-scaffold00085-snap-gene-1.43, g36959, maker-scaffold00158-augustus-gene-0.40, g18292, g68549, g41073, g78037, g31927, g49011, g65850, augustus_masked-scaffold06178-abinit-gene-0.1, g13475, g44270, g13745, g24897, maker-scaffold33512-snap-gene-0.3, g78325, g30903, snap_masked-scaffold13177-abinit-gene-0.5, maker-scaffold10518-augustus-gene-0.11, maker-scaffold00806-snap-gene-0.54, g51107, augustus_masked-scaffold02092-abinit-gene-0.14, g71787,
g45055, g52554, maker-scaffold11314-augustus-gene-0.5, maker-scaffold09555-snap-gene-0.16, maker-scaffold02651-snap-gene-0.26, maker-scaffold06695-snap-gene-0.15, g18033, g11683, g59706, g12613, g46220, maker-scaffold07042-snap-gene-0.13, g7087, maker-scaffold01130-augustus-gene-0.30, g23550, g49525, maker-scaffold16477-snap-gene-0.7, maker-scaffold16401-snap-gene-0.6, g26465, maker-scaffold01154-snap-gene-0.40, g21893, augustus_masked-scaffold16282-abinit-gene-0.0, augustus_masked-scaffold00098-abinit-gene-1.4, maker-scaffold01103-snap-gene-0.31, g68954,
g1438, augustus_masked-scaffold04433-abinit-gene-0.4, g24239, g30804, g46874, maker-scaffold04603-snap-gene-0.26, maker-scaffold00863-snap-gene-0.35, maker-scaffold03895-augustus-gene-0.17, g45582, g20727, g7943, g47353, maker-scaffold02453-snap-gene-0.24, g4093, maker-scaffold06047-snap-gene-0.14, augustus_masked-scaffold01226-abinit-gene-0.10, g54842, g9758, augustus_masked-scaffold03932-abinit-gene-0.7, g32520, g46463, g19440, maker-scaffold00847-snap-gene-0.44, g15398, g20139,
g10215, g47401, g9163, maker-scaffold10519-snap-gene-0.6, g3295, g3382, g6121, g75135, g781, g20863, maker-scaffold02576-snap-gene-0.24, g11713, g53376, g44062, maker-scaffold01489-augustus-gene-0.26, g78260, maker-scaffold07835-snap-gene-0.14, maker-scaffold10020-augustus-gene-0.8, g60911, g20056, g50992, maker-scaffold18588-augustus-gene-0.2, g42530, g41215, g17771,
augustus_masked-scaffold00870-abinit-gene-0.1, maker-scaffold00825-augustus-gene-0.42, g6576, maker-scaffold02217-snap-gene-0.30, g54734, maker-scaffold17664-snap-gene-0.3, g61941, g75124, g74278, maker-scaffold01359-snap-gene-0.41, g48736, g35455, g54136, augustus_masked-scaffold00158-abinit-gene-0.15, g49162, maker-scaffold09377-augustus-gene-0.7, g40978, maker-scaffold00980-snap-gene-0.42, maker-scaffold16190-augustus-gene-0.5, g39965, g3515, g14796, maker-scaffold08224-snap-gene-0.13, maker-scaffold10042-augustus-gene-0.8, snap_masked-scaffold11673-abinit-gene-0.3,
maker-scaffold00449-snap-gene-0.46, g10380, g62236, g9791, g9068, maker-scaffold15586-augustus-gene-0.6, g1385, g55425, g1551, maker-scaffold01211-snap-gene-0.38, g40701, g3593, g4465, augustus_masked-scaffold08309-abinit-gene-0.3, g77721, maker-scaffold01935-augustus-gene-0.25, g48461, g19199, augustus_masked-scaffold12344-abinit-gene-0.1, g29227, g28912, g19983, g70434, g31438, g41151,
g68847, g15291, g19612, g51854, g48193, g51506, g45989, augustus_masked-scaffold07152-abinit-gene-0.3, g47735, snap_masked-scaffold02281-abinit-gene-0.19, augustus_masked-scaffold02919-abinit-gene-0.1, g1677, g78419, g27807, augustus_masked-scaffold11337-abinit-gene-0.0, g10115, maker-scaffold05298-augustus-gene-0.16, snap_masked-scaffold01703-abinit-gene-0.27, maker-scaffold03798-augustus-gene-0.13, g14004, augustus_masked-scaffold02792-abinit-gene-0.6, augustus_masked-scaffold09530-abinit-gene-0.3, g50677, g24436, g61446,
g46007, maker-scaffold05835-augustus-gene-0.14, g63578, g6885, g10366, g72619, g46543, augustus_masked-scaffold00120-abinit-gene-0.0, g35852, g9833, g65711, g40983, g39282, g69058, snap_masked-scaffold20582-abinit-gene-0.4, augustus_masked-scaffold04195-abinit-gene-0.1, augustus_masked-scaffold02097-abinit-gene-0.3, g45672, g3399, maker-scaffold01638-augustus-gene-0.33, augustus_masked-scaffold08787-abinit-gene-0.1, g21296, g4895, g1468, g40563,
g34480, g21444, maker-scaffold24012-snap-gene-0.1, g11091, g20033, maker-scaffold01178-snap-gene-0.44, maker-scaffold01378-snap-gene-0.29, g54108, maker-scaffold10639-snap-gene-0.12, g13205, g33743, g1698, maker-scaffold00228-snap-gene-0.34, maker-scaffold05549-augustus-gene-0.14, maker-scaffold06098-augustus-gene-0.9, g19286, maker-scaffold00642-snap-gene-0.56, maker-scaffold15629-snap-gene-0.6, g70982, augustus_masked-scaffold05623-abinit-gene-0.1, g54822, snap_masked-scaffold00636-abinit-gene-0.30, g21217, g33640, g28388,
maker-scaffold04883-augustus-gene-0.17, g15907, g22021, g26219, g8716, g59508, snap_masked-scaffold01478-abinit-gene-0.23, g10726, augustus_masked-scaffold39937-abinit-gene-0.0, g41836, g5653, maker-scaffold12038-augustus-gene-0.8, augustus_masked-scaffold00105-abinit-gene-0.3, g50251, g68285, g7265, g31401, maker-scaffold05735-augustus-gene-0.12, g45347, g52070, g40037, augustus_masked-scaffold04161-abinit-gene-0.1, maker-scaffold14000-augustus-gene-0.7, g42321, g11514,
maker-scaffold09965-augustus-gene-0.5, maker-scaffold03984-augustus-gene-0.27, augustus_masked-scaffold36364-abinit-gene-0.0, g57113, g49990, g41511, g53344, maker-scaffold00011-augustus-gene-1.32, g66987, g27116, maker-scaffold07387-snap-gene-0.17, maker-scaffold07039-snap-gene-0.17, augustus_masked-scaffold05093-abinit-gene-0.7, g29018, maker-scaffold03603-augustus-gene-0.22, g42277, g44026, g6637, g17103, g18989, maker-scaffold00555-augustus-gene-1.6, g39911, g56244, g68656, g43472,
maker-scaffold01925-snap-gene-0.31, g45288, g6503, g17633, g54070, g48618, g41457, g54927, g13936, g25891, g66462, g14170, maker-scaffold00436-snap-gene-0.42, snap_masked-scaffold00894-abinit-gene-0.23, augustus_masked-scaffold09351-abinit-gene-0.1, maker-scaffold07022-snap-gene-0.8, g17310, g46611, g30438, maker-scaffold01323-snap-gene-0.38, g12555, maker-scaffold03445-augustus-gene-0.20, g44373, g33692, maker-scaffold20738-augustus-gene-0.3,
g23524, augustus_masked-scaffold00616-abinit-gene-0.16, maker-scaffold17763-snap-gene-0.3, g9159, g63306, maker-scaffold00770-augustus-gene-0.42, maker-scaffold03725-augustus-gene-0.14, g44236, maker-scaffold08480-snap-gene-0.2, g51244, g21284, g9849, g1014, g26809, maker-scaffold00058-snap-gene-1.32, maker-scaffold12755-snap-gene-0.4, g12060, maker-scaffold00582-augustus-gene-0.61, augustus_masked-scaffold02590-abinit-gene-0.0, augustus_masked-scaffold00588-abinit-gene-0.2, augustus_masked-scaffold02780-abinit-gene-0.2, g6339, g68381, g10087, augustus_masked-scaffold09204-abinit-gene-0.2,
g56501, g25390, g28517, g27768, maker-scaffold06765-augustus-gene-0.12, maker-scaffold00573-augustus-gene-0.32, g9427, snap_masked-scaffold17706-abinit-gene-0.2, g26723, g48325, g24252, g47773, augustus_masked-scaffold07220-abinit-gene-0.3, g12508, g19982, g14180, snap_masked-scaffold00877-abinit-gene-0.15, g8983, g40754, maker-scaffold00542-snap-gene-0.37, g57236, g57886, maker-scaffold03946-snap-gene-0.16, g77617, g51749,
g51151, maker-scaffold01424-augustus-gene-0.33, g7027, g29693, g29223, g43715, augustus_masked-scaffold04570-abinit-gene-0.8, g25534, g33265, g13468, g29542, g5222, g2858, g61212, maker-scaffold00576-augustus-gene-1.10, g14408, augustus_masked-scaffold03121-abinit-gene-0.1, g64504, augustus_masked-scaffold11498-abinit-gene-0.2, maker-scaffold02967-snap-gene-0.23, maker-scaffold03837-snap-gene-0.21, g53585, maker-scaffold05674-augustus-gene-0.10, maker-scaffold19684-augustus-gene-0.5, g64778,
g17338, snap_masked-scaffold10554-abinit-gene-0.10, g31882, g61584, g51290, g7412, g60438, g39665, maker-scaffold18731-snap-gene-0.7, g27883, g43996, maker-scaffold04295-augustus-gene-0.17, augustus_masked-scaffold13260-abinit-gene-0.1, g46433, g77572, g55626, g10018, g46865, augustus_masked-scaffold02835-abinit-gene-0.7, g14443, g79214, maker-scaffold01073-augustus-gene-0.27, g6621, maker-scaffold01517-augustus-gene-0.23, g6156,
g35376, maker-scaffold04146-augustus-gene-0.20, g62423, augustus_masked-scaffold02331-abinit-gene-0.1, snap_masked-scaffold04813-abinit-gene-0.11, g15399, g22578, maker-scaffold06961-snap-gene-0.6, g40700, g12210, g19509, g41881, g35983, g50722, g43534, maker-scaffold04901-snap-gene-0.19, g53695, g5175, g5267, g1597, g67582, maker-scaffold05361-augustus-gene-0.16, g47206, maker-scaffold01664-augustus-gene-0.28, g1635
